Organism: Digitaria exilis. Proteins placed by automatic annotation (unreviewed entries).

Member: UDP-glucose 4-epimerase (EC 5.1.3.2). Genes: HU200_029034 (A0A835BUC7), HU200_057087 (A0A835E0A9), HU200_020747 (A0A835F0Q3), HU200_019402 (A0A835F3I0), HU200_010524 (A0A835FJH5)
  UDP-alpha-D-glucose = UDP-alpha-D-galactose [RHEA:22168]
Other members. Genes: HU200_044800 (A0A835BCM1), HU200_023069 (A0A835EX57)

Pathway: galactose metabolism (carbohydrate metabolism) in Digitaria exilis.
